Organism: Dioscorea dumetorum
Source: MapMan bin assignment (PLAZA 5.0)

Citrate shuttle (17):
DDU082G0011, DDU088G0014, DDU102G0106, DDU272G0030, DDU314G0349, DDU349G0001, DDU407G0689, DDU479G0132, DDU479G0304, DDU521G0445, DDU526G0029, DDU556G1288, DDU582G0019, DDU650G0020, DDU750G0009, DDU801G0195, DDU811G0013

Acetyl-CoA generation (20):
DDU002G0097, DDU049G0421, DDU082G0038, DDU191G0009, DDU193G0001, DDU231G0005, DDU272G0162, DDU274G0262, DDU314G0487, DDU359G0006, DDU362G0014, DDU479G0025, DDU506G0364, DDU613G0539, DDU693G0178, DDU693G0492, DDU693G0666, DDU739G0437, DDU763G0010, DDU884G0014

Acetyl-CoA carboxylation (14):
DDU043G0020, DDU125G0015, DDU125G0018, DDU256G0595, DDU274G0275, DDU506G0284, DDU524G0283, DDU550G0725, DDU581G0006, DDU581G0014, DDU616G0021, DDU643G0139, DDU689G0088, DDU743G0004

Plastidial synthase (ptFAS) system (26):
DDU014G0012, DDU047G0004, DDU049G0155, DDU272G0515, DDU274G0534, DDU440G0214, DDU469G0202, DDU469G0436, DDU479G0184, DDU518G0053, DDU521G0382, DDU539G0004, DDU539G0009, DDU539G0040, DDU556G0616, DDU565G0160, DDU617G0007, DDU619G0009, DDU695G0002, DDU722G0013, DDU729G0004, DDU730G0001, DDU737G0002, DDU739G0592, DDU879G0010,
DDU879G0542

Mitochondrial synthase (mtFAS) system (13):
DDU914G0242, DDU743G0132, DDU407G0315, DDU244G0017, DDU506G0342, DDU049G0083, DDU314G0138, DDU328G0013, DDU284G0027, DDU253G0009, DDU524G0539, DDU482G0066, DDU550G0451

Endoplasmic reticulum-localized elongase (FAE) system (35):
DDU440G0181 DDU550G0533 DDU467G0008 DDU407G0626 DDU556G0500 DDU550G0175 DDU693G0229 DDU151G0024 DDU272G0040 DDU097G0022 DDU477G0102 DDU314G0432 DDU124G0006 DDU801G0481 DDU225G0008 DDU027G0096 DDU756G0007 DDU521G0420 DDU059G0155 DDU153G0023 DDU550G0096 DDU049G0560 DDU444G0155 DDU689G0331 DDU550G0236
DDU521G0336 DDU314G0451 DDU274G0637 DDU657G0008 DDU556G0632 DDU613G0421 DDU068G0017 DDU629G0013 DDU407G0070 DDU331G0002

Desaturation (25):
DDU413G0023, DDU556G0165, DDU550G0538, DDU888G0015, DDU469G0321, DDU640G0023, DDU500G0298, DDU879G0134, DDU879G0390, DDU556G0234, DDU411G0025, DDU059G0211, DDU745G0017, DDU638G0003, DDU739G0374, DDU550G0201, DDU637G0051, DDU613G0350, DDU704G0005, DDU710G0002, DDU886G0005, DDU375G0014, DDU174G0017, DDU550G0094, DDU274G0501

MapMan bin: Lipid metabolism > fatty acid biosynthesis
Identifier: 5.1
Parent bin: Lipid metabolism
Child terms with annotated genes: Lipid metabolism > fatty acid biosynthesis > citrate shuttle (17); Lipid metabolism > fatty acid biosynthesis > acetyl-CoA generation (20); Lipid metabolism > fatty acid biosynthesis > acetyl-CoA carboxylation (14); Lipid metabolism > fatty acid biosynthesis > plastidial fatty acid synthase (ptFAS) system (26); Lipid metabolism > fatty acid biosynthesis > mitochondrial fatty acid synthase (mtFAS) system (13); Lipid metabolism > fatty acid biosynthesis > endoplasmic reticulum-localized fatty acid elongase (FAE) system (35); Lipid metabolism > fatty acid biosynthesis > fatty acid desaturation (25)
